Pathway: beta-Alanine metabolism - Corynebacterium pseudokroppenstedtii
KEGG pathway cpsk00410
Organism: Corynebacterium pseudokroppenstedtii (Prokaryotes > Bacteria > Actinomycetota > Corynebacterium)
Genes are placed on KEGG's reference pathway by orthology. The organism may not use every step.
Only part of this genome's gene assignments is listed here.
Class: Metabolism > Metabolism of other amino acids

Reactions:
Propenoyl-CoA <=> 3-Hydroxypropionyl-CoA. 3-Hydroxypropionyl-CoA <=> Propenoyl-CoA + H2O (R03045, EC 4.2.1.17). Catalysed by enoyl-CoA hydratase: Q0N40_02445; 3-hydroxyacyl-CoA dehydrogenase / enoyl-CoA hydratase / 3-hydroxybutyryl-CoA epimerase: Q0N40_01275.
beta-Alanine => Pantothenate. ATP + (R)-Pantoate + beta-Alanine <=> AMP + Diphosphate + Pantothenate (R02473, EC 6.3.2.1). Catalysed by pantoate--beta-alanine ligase: panC (Q0N40_08395).
